# RNA processing > RNA 3'-end processing > mRNA polyadenylation > poly(A) RNA polymerase activity > poly(A) RNA polymerase

Organism: Schrenkiella parvula
Source: MapMan bin assignment (PLAZA 5.0)

Genes assigned to this bin (6):
- Sp1g16040
- Sp2g12720
- Sp2g21980
- Sp3g05500
- Sp4g05670
- Sp7g30620

Identifier: 16.3.1.1.1
Parent bin: RNA processing > RNA 3'-end processing > mRNA polyadenylation > poly(A) RNA polymerase activity
